protein > synthesis > ribosomal protein > eukaryotic > 60S subunit > L15
Chlamydomonas reinhardtii, MapMan bin assignment (MapMan 3, JGI v5.5)

Identifier: 29.2.1.2.2.15
Parent bin: protein > synthesis > ribosomal protein > eukaryotic > 60S subunit

Genes assigned to this bin (1):
- CHLRE_02g091100v5 (ribosomal protein L15)
